L-proline biosynthesis in Aspergillus hiratsukae

Class: Amino-acid biosynthesis. Proteins placed by automatic annotation (unreviewed entries).

Sub-pathway: L-glutamate 5-semialdehyde from L-glutamate
Step 2 of 2: glutamate-5-semialdehyde dehydrogenase (EC 1.2.1.41). Genes: CNMCM5793_008851 (A0A8H6PR67)
  L-glutamate 5-semialdehyde + phosphate + NADP(+) = L-glutamyl 5-phosphate + NADPH + H(+) [RHEA:19541]

Sub-pathway: L-glutamate 5-semialdehyde from L-ornithine
Step 1 of 1: ornithine aminotransferase (EC 2.6.1.13). Genes: CNMCM5793_008670 (A0A8H6P8Q9)
  a 2-oxocarboxylate + L-ornithine = L-glutamate 5-semialdehyde + an L-alpha-amino acid [RHEA:13877]

Sub-pathway: L-proline from L-glutamate 5-semialdehyde
Step 1 of 1: pyrroline-5-carboxylate reductase (EC 1.5.1.2). Genes: CNMCM5793_000192 (A0A8H6P993)
  L-proline + NADP(+) = (S)-1-pyrroline-5-carboxylate + NADPH + 2 H(+) [RHEA:14109]
